EMBL GEMs Brachybacterium nesterenkovii CIP104813: Purine metabolism
Organism: Brachybacterium nesterenkovii CIP104813
3 reactions and 3 genes.
The model file names no subsystems; reactions are grouped by the subsystem or pathway that their identifiers have in BiGG, VMH, KEGG or MetaCyc, so a group may be only a fragment of its pathway.

reaction | equation | compartment | EC | gene rule | PMID
DADNK: Deoxyadenosine kinase | ATP + Deoxyadenosine → ADP + DAMP + H+ | cytosol | 2.7.1.76 | WP_087103007.1 | -
DGNSK: Deoxyguanosine kinase | ATP + Deoxyguanosine → ADP + DGMP + H+ | cytosol | 2.7.1.113, 2.7.1.145, 2.7.1.74 | WP_087102988.1 | -
NDPK9: Nucleoside diphosphate kinase  ATPIDP | ATP + IDP → ADP + ITP | cytosol | 2.7.4.6 | WP_087102511.1 | -

Genes: WP_087103007.1, WP_087102988.1, WP_087102511.1